# Vesicle trafficking > anterograde trafficking > protein cargo receptor activities

Organism: Glycine max
Source: MapMan bin assignment (MapMan store resource 533)

Vesicle trafficking > anterograde trafficking > protein cargo receptor activities > P24 GPI-anchor protein cargo receptor complex (23):
LOC100306668 LOC100792995 glyma.18g075800 LOC100817584 LOC100789501 LOC100527637 glyma.07g079900 LOC100527418 LOC100305675 LOC100499866 LOC100500676 LOC100807443 LOC100796150 LOC100527303 glyma.15g247000 LOC100775345 LOC100802128 LOC102665223 LOC100499675 LOC100799948 LOC100817357 LOC100820037 LOC100798672

Vesicle trafficking > anterograde trafficking > protein cargo receptor activities > membrane protein cargo receptor (CNIH) (10):
- LOC100306019 (uncharacterized LOC100306019)
- LOC100792093 (protein cornichon homolog 4)
- LOC100306239 (uncharacterized LOC100306239)
- LOC100799061 (protein cornichon homolog 4)
- LOC100527262 (cornichon superfamily protein)
- LOC100527405 (protein cornichon homolog 1)
- LOC100813058 (probable protein cornichon homolog 2)
- LOC100819066 (protein cornichon homolog 1)
- LOC100500341 (cornichon superfamily protein)
- LOC100780362 (protein cornichon homolog 4)

Identifier: 22.1.2
Parent bin: Vesicle trafficking > anterograde trafficking
Child terms with annotated genes: Vesicle trafficking > anterograde trafficking > protein cargo receptor activities > P24 GPI-anchor protein cargo receptor complex (23); Vesicle trafficking > anterograde trafficking > protein cargo receptor activities > membrane protein cargo receptor (CNIH) (10)
